Zpz_sc01013.1.g00090.1.am.mk targets (part 1 of 15)
Zoysia pacifica, PlantRegMap

Genes with the motif in their promoter (12963):
Zpz_sc00001.1.g00030.1.sm.mk, Zpz_sc00001.1.g00060.1.es.mkhc, Zpz_sc00001.1.g00070.1.sm.mk, Zpz_sc00001.1.g00080.1.am.mk, Zpz_sc00001.1.g00120.1.sm.mk, Zpz_sc00001.1.g00170.1.am.mkhc, Zpz_sc00001.1.g00190.1.am.mkhc, Zpz_sc00001.1.g00200.1.am.mk, Zpz_sc00001.1.g00210.1.sm.mkhc, Zpz_sc00001.1.g00220.1.sm.mk, Zpz_sc00001.1.g00240.1.am.mkhc, Zpz_sc00001.1.g00310.1.sm.mkhc, Zpz_sc00001.1.g00360.1.am.mk, Zpz_sc00001.1.g00370.1.am.mk, Zpz_sc00001.1.g00410.1.am.mkhc, Zpz_sc00001.1.g00480.1.sm.mk, Zpz_sc00001.1.g00490.1.sm.mkhc, Zpz_sc00001.1.g00510.1.sm.mkhc, Zpz_sc00001.1.g00520.1.sm.mk, Zpz_sc00001.1.g00580.1.sm.mk, Zpz_sc00001.1.g00590.1.sm.mk, Zpz_sc00001.1.g00630.1.am.mk, Zpz_sc00001.1.g00650.1.sm.mkhc, Zpz_sc00001.1.g00670.1.sm.mkhc, Zpz_sc00001.1.g00680.1.sm.mkhc,
Zpz_sc00001.1.g00730.1.sm.mkhc, Zpz_sc00001.1.g00760.1.sm.mkhc, Zpz_sc00001.1.g00770.1.sm.mk, Zpz_sc00001.1.g00780.1.sm.mk, Zpz_sc00001.1.g00820.1.sm.mk, Zpz_sc00001.1.g00870.1.sm.mkhc, Zpz_sc00001.1.g00880.1.sm.mk, Zpz_sc00001.1.g00940.1.sm.mk, Zpz_sc00001.1.g00980.1.sm.mk, Zpz_sc00001.1.g00990.1.sm.mkhc, Zpz_sc00001.1.g01010.1.am.mk, Zpz_sc00001.1.g01020.1.sm.mkhc, Zpz_sc00001.1.g01060.1.sm.mkhc, Zpz_sc00001.1.g01120.1.am.mkhc, Zpz_sc00001.1.g01160.1.sm.mkhc, Zpz_sc00001.1.g01200.1.am.mk, Zpz_sc00001.1.g01230.1.sm.mkhc, Zpz_sc00001.1.g01260.1.sm.mk, Zpz_sc00001.1.g01400.1.am.mk, Zpz_sc00001.1.g01410.1.am.mkhc, Zpz_sc00001.1.g01550.1.am.mk, Zpz_sc00001.1.g01780.1.sm.mkhc, Zpz_sc00001.1.g01800.1.am.mk, Zpz_sc00001.1.g01810.1.sm.mk, Zpz_sc00001.1.g01820.1.sm.mkhc,
Zpz_sc00001.1.g01830.1.sm.mkhc, Zpz_sc00001.1.g01910.1.sm.mkhc, Zpz_sc00001.1.g01930.1.am.mk, Zpz_sc00001.1.g01970.1.am.mk, Zpz_sc00001.1.g01980.1.am.mk, Zpz_sc00001.1.g02000.1.am.mk, Zpz_sc00001.1.g02010.1.sm.mkhc, Zpz_sc00001.1.g02130.1.am.mk, Zpz_sc00001.1.g02160.1.sm.mkhc, Zpz_sc00001.1.g02250.1.sm.mk, Zpz_sc00001.1.g02270.1.sm.mk, Zpz_sc00001.1.g02280.1.sm.mkhc, Zpz_sc00001.1.g02300.1.am.mk, Zpz_sc00001.1.g02310.1.am.mk, Zpz_sc00001.1.g02400.1.sm.mk, Zpz_sc00001.1.g02480.1.am.mk, Zpz_sc00001.1.g02490.1.sm.mk, Zpz_sc00001.1.g02550.1.sm.mkhc, Zpz_sc00001.1.g02560.1.am.mkhc, Zpz_sc00001.1.g02600.1.sm.mk, Zpz_sc00001.1.g02610.1.am.mk, Zpz_sc00001.1.g02650.1.sm.mkhc, Zpz_sc00001.1.g02690.1.sm.mk, Zpz_sc00001.1.g02770.1.am.mk, Zpz_sc00001.1.g02810.1.sm.mk,
Zpz_sc00001.1.g02970.1.sm.mkhc, Zpz_sc00001.1.g02990.1.sm.mkhc, Zpz_sc00001.1.g03010.1.sm.mkhc, Zpz_sc00001.1.g03020.1.am.mkhc, Zpz_sc00001.1.g03050.1.am.mk, Zpz_sc00001.1.g03060.1.am.mk, Zpz_sc00001.1.g03210.1.sm.mkhc, Zpz_sc00001.1.g03350.1.sm.mk, Zpz_sc00001.1.g03360.1.am.mk, Zpz_sc00002.1.g00020.1.am.mk, Zpz_sc00002.1.g00140.1.sm.mk, Zpz_sc00002.1.g00150.1.am.mk, Zpz_sc00002.1.g00220.1.sm.mk, Zpz_sc00002.1.g00230.1.sm.mkhc, Zpz_sc00002.1.g00260.1.sm.mk, Zpz_sc00002.1.g00280.1.sm.mkhc, Zpz_sc00002.1.g00330.1.sm.mk, Zpz_sc00002.1.g00420.1.am.mk, Zpz_sc00002.1.g00430.1.am.mk, Zpz_sc00002.1.g00560.1.am.mkhc, Zpz_sc00002.1.g00600.1.sm.mk, Zpz_sc00002.1.g00680.1.sm.mk, Zpz_sc00002.1.g00690.1.sm.mkhc, Zpz_sc00002.1.g00730.1.am.mk, Zpz_sc00002.1.g00740.1.am.mk,
Zpz_sc00002.1.g00760.1.am.mk, Zpz_sc00002.1.g00770.1.am.mk, Zpz_sc00002.1.g00780.1.sm.mkhc, Zpz_sc00002.1.g00840.1.sm.mkhc, Zpz_sc00002.1.g00930.1.sm.mkhc, Zpz_sc00002.1.g00960.1.sm.mk, Zpz_sc00002.1.g00980.1.sm.mk, Zpz_sc00002.1.g01050.1.sm.mk, Zpz_sc00002.1.g01110.1.am.mk, Zpz_sc00002.1.g01120.1.sm.mkhc, Zpz_sc00002.1.g01170.1.am.mk, Zpz_sc00002.1.g01220.1.sm.mk, Zpz_sc00002.1.g01260.1.sm.mkhc, Zpz_sc00002.1.g01280.1.am.mk, Zpz_sc00002.1.g01380.1.am.mk, Zpz_sc00002.1.g01390.1.am.mk, Zpz_sc00002.1.g01440.1.am.mk, Zpz_sc00002.1.g01450.1.sm.mkhc, Zpz_sc00002.1.g01590.1.sm.mkhc, Zpz_sc00002.1.g01670.1.sm.mkhc, Zpz_sc00002.1.g01710.1.am.mk, Zpz_sc00002.1.g01720.1.sm.mkhc, Zpz_sc00002.1.g01780.1.sm.mk, Zpz_sc00003.1.g00100.1.sm.mkhc, Zpz_sc00003.1.g00190.1.am.mk,
Zpz_sc00003.1.g00250.1.sm.mk, Zpz_sc00003.1.g00320.1.sm.mkhc, Zpz_sc00003.1.g00330.1.sm.mk, Zpz_sc00003.1.g00400.1.am.mk, Zpz_sc00003.1.g00410.1.am.mk, Zpz_sc00003.1.g00500.1.sm.mkhc, Zpz_sc00003.1.g00510.1.sm.mkhc, Zpz_sc00003.1.g00590.1.sm.mk, Zpz_sc00003.1.g00770.1.am.mk, Zpz_sc00003.1.g00790.1.am.mk, Zpz_sc00003.1.g00850.1.am.mk, Zpz_sc00003.1.g00910.1.am.mk, Zpz_sc00003.1.g01110.1.am.mkhc, Zpz_sc00003.1.g01120.1.sm.mkhc, Zpz_sc00003.1.g01180.1.am.mk, Zpz_sc00003.1.g01190.1.am.mk, Zpz_sc00003.1.g01200.1.sm.mkhc, Zpz_sc00003.1.g01230.1.am.mkhc, Zpz_sc00003.1.g01250.1.sm.mkhc, Zpz_sc00003.1.g01260.1.sm.mk, Zpz_sc00003.1.g01360.1.sm.mkhc, Zpz_sc00003.1.g01370.1.sm.mk, Zpz_sc00003.1.g01450.1.am.mkhc, Zpz_sc00003.1.g01490.1.sm.mk, Zpz_sc00003.1.g01550.1.am.mk,
Zpz_sc00003.1.g01570.1.sm.mk, Zpz_sc00003.1.g01680.1.sm.mkhc, Zpz_sc00003.1.g01840.1.sm.mkhc, Zpz_sc00003.1.g01880.1.am.mk, Zpz_sc00003.1.g01890.1.sm.mk, Zpz_sc00003.1.g01900.1.am.mk, Zpz_sc00003.1.g02000.1.am.mk, Zpz_sc00003.1.g02020.1.sm.mk, Zpz_sc00003.1.g02030.1.sm.mkhc, Zpz_sc00003.1.g02040.1.sm.mkhc, Zpz_sc00003.1.g02100.1.sm.mkhc, Zpz_sc00003.1.g02120.1.am.mk, Zpz_sc00003.1.g02170.1.am.mk, Zpz_sc00003.1.g02180.1.am.mk, Zpz_sc00004.1.g00020.1.am.mk, Zpz_sc00004.1.g00030.1.am.mk, Zpz_sc00004.1.g00070.1.am.mk, Zpz_sc00004.1.g00220.1.sm.mkhc, Zpz_sc00004.1.g00290.1.am.mk, Zpz_sc00004.1.g00310.1.sm.mk, Zpz_sc00004.1.g00350.1.sm.mk, Zpz_sc00004.1.g00360.1.sm.mkhc, Zpz_sc00004.1.g00400.1.sm.mkhc, Zpz_sc00004.1.g00540.1.am.mk, Zpz_sc00004.1.g00590.1.am.mk,
Zpz_sc00004.1.g00640.1.sm.mk, Zpz_sc00004.1.g00660.1.sm.mk, Zpz_sc00004.1.g00680.1.sm.mkhc, Zpz_sc00004.1.g00690.1.sm.mk, Zpz_sc00004.1.g00740.1.am.mk, Zpz_sc00004.1.g00760.1.sm.mkhc, Zpz_sc00004.1.g00770.1.sm.mk, Zpz_sc00004.1.g00810.1.sm.mk, Zpz_sc00004.1.g00920.1.am.mk, Zpz_sc00004.1.g00930.1.sm.mk, Zpz_sc00004.1.g00950.1.sm.mkhc, Zpz_sc00004.1.g00970.1.sm.mk, Zpz_sc00004.1.g01010.1.am.mkhc, Zpz_sc00004.1.g01030.1.am.mk, Zpz_sc00004.1.g01040.1.sm.mkhc, Zpz_sc00004.1.g01100.1.sm.mkhc, Zpz_sc00004.1.g01130.1.sm.mkhc, Zpz_sc00004.1.g01280.1.sm.mkhc, Zpz_sc00004.1.g01350.1.am.mk, Zpz_sc00004.1.g01410.1.sm.mkhc, Zpz_sc00004.1.g01480.1.sm.mkhc, Zpz_sc00004.1.g01500.1.sm.mk, Zpz_sc00004.1.g01510.1.sm.mkhc, Zpz_sc00004.1.g01550.1.am.mk, Zpz_sc00004.1.g01590.1.am.mk,
Zpz_sc00004.1.g01790.1.sm.mkhc, Zpz_sc00005.1.g00030.1.sm.mkhc, Zpz_sc00005.1.g00060.1.am.mk, Zpz_sc00005.1.g00070.1.am.mk, Zpz_sc00005.1.g00210.1.sm.mkhc, Zpz_sc00005.1.g00250.1.am.mkhc, Zpz_sc00005.1.g00350.1.sm.mkhc, Zpz_sc00005.1.g00400.1.sm.mkhc, Zpz_sc00005.1.g00600.1.am.mk, Zpz_sc00005.1.g00720.1.sm.mk, Zpz_sc00006.1.g00080.1.sm.mkhc, Zpz_sc00006.1.g00090.1.sm.mk, Zpz_sc00006.1.g00300.1.am.mkhc, Zpz_sc00006.1.g00310.1.am.mk, Zpz_sc00006.1.g00380.1.am.mk, Zpz_sc00006.1.g00410.1.am.mk, Zpz_sc00006.1.g00430.1.am.mk, Zpz_sc00006.1.g00470.1.am.mkhc, Zpz_sc00006.1.g00490.1.am.mk, Zpz_sc00006.1.g00520.1.es.mkhc, Zpz_sc00006.1.g00630.1.sm.mk, Zpz_sc00007.1.g00020.1.am.mk, Zpz_sc00007.1.g00040.1.am.mkhc, Zpz_sc00007.1.g00140.1.am.mk, Zpz_sc00007.1.g00260.1.am.mk,
Zpz_sc00007.1.g00330.1.sm.mk, Zpz_sc00007.1.g00370.1.am.mk, Zpz_sc00007.1.g00380.1.am.mk, Zpz_sc00007.1.g00390.1.am.mk, Zpz_sc00007.1.g00430.1.am.mkhc, Zpz_sc00007.1.g00440.1.am.mk, Zpz_sc00007.1.g00450.1.sm.mkhc, Zpz_sc00007.1.g00460.1.sm.mk, Zpz_sc00007.1.g00470.1.sm.mk, Zpz_sc00007.1.g00480.1.sm.mkhc, Zpz_sc00007.1.g00500.1.am.mk, Zpz_sc00007.1.g00600.1.sm.mk, Zpz_sc00007.1.g00720.1.am.mk, Zpz_sc00007.1.g00750.1.sm.mkhc, Zpz_sc00007.1.g00760.1.sm.mkhc, Zpz_sc00007.1.g00810.1.sm.mk, Zpz_sc00007.1.g00840.1.sm.mk, Zpz_sc00007.1.g00930.1.sm.mk, Zpz_sc00007.1.g00970.1.sm.mk, Zpz_sc00007.1.g01060.1.sm.mkhc, Zpz_sc00007.1.g01110.1.am.mk, Zpz_sc00007.1.g01120.1.am.mk, Zpz_sc00007.1.g01170.1.sm.mk, Zpz_sc00007.1.g01180.1.am.mk, Zpz_sc00007.1.g01230.1.am.mk,
Zpz_sc00007.1.g01400.1.sm.mkhc, Zpz_sc00007.1.g01410.1.sm.mk, Zpz_sc00007.1.g01420.1.sm.mkhc, Zpz_sc00007.1.g01450.1.sm.mkhc, Zpz_sc00007.1.g01470.1.am.mk, Zpz_sc00007.1.g01480.1.sm.mkhc, Zpz_sc00007.1.g01490.1.sm.mkhc, Zpz_sc00007.1.g01500.1.sm.mkhc, Zpz_sc00007.1.g01510.1.sm.mkhc, Zpz_sc00007.1.g01580.1.sm.mk, Zpz_sc00007.1.g01590.1.sm.mk, Zpz_sc00007.1.g01640.1.sm.mkhc, Zpz_sc00007.1.g01680.1.sm.mkhc, Zpz_sc00007.1.g01730.1.sm.mkhc, Zpz_sc00007.1.g01740.1.am.mk, Zpz_sc00007.1.g01780.1.am.mk, Zpz_sc00007.1.g01790.1.sm.mk, Zpz_sc00007.1.g01800.1.sm.mkhc, Zpz_sc00007.1.g01810.1.am.mk, Zpz_sc00007.1.g01830.1.am.mk, Zpz_sc00008.1.g00040.1.am.mkhc, Zpz_sc00008.1.g00050.1.sm.mk, Zpz_sc00008.1.g00070.1.am.mk, Zpz_sc00008.1.g00150.1.sm.mk, Zpz_sc00008.1.g00180.1.am.mkhc,
Zpz_sc00008.1.g00360.1.am.mk, Zpz_sc00008.1.g00370.1.am.mk, Zpz_sc00008.1.g00410.1.am.mk, Zpz_sc00008.1.g00420.1.am.mk, Zpz_sc00008.1.g00500.1.am.mk, Zpz_sc00008.1.g00590.1.sm.mkhc, Zpz_sc00008.1.g00770.1.sm.mkhc, Zpz_sc00008.1.g00800.1.sm.mkhc, Zpz_sc00008.1.g00810.1.am.mkhc, Zpz_sc00008.1.g00830.1.am.mkhc, Zpz_sc00008.1.g00860.1.sm.mk, Zpz_sc00008.1.g00910.1.am.mk, Zpz_sc00008.1.g01030.1.sm.mkhc, Zpz_sc00008.1.g01090.1.sm.mk, Zpz_sc00008.1.g01110.1.am.mkhc, Zpz_sc00008.1.g01140.1.am.mk, Zpz_sc00008.1.g01230.1.sm.mkhc, Zpz_sc00008.1.g01260.1.am.mk, Zpz_sc00008.1.g01300.1.am.mk, Zpz_sc00008.1.g01310.1.sm.mkhc, Zpz_sc00008.1.g01430.1.sm.mkhc, Zpz_sc00008.1.g01440.1.am.mk, Zpz_sc00009.1.g00050.1.sm.mkhc, Zpz_sc00009.1.g00140.1.sm.mkhc, Zpz_sc00009.1.g00160.1.am.mk,
Zpz_sc00009.1.g00190.1.am.mk, Zpz_sc00009.1.g00290.1.sm.mk, Zpz_sc00009.1.g00300.1.sm.mkhc, Zpz_sc00010.1.g00060.1.am.mk, Zpz_sc00010.1.g00330.1.am.mk, Zpz_sc00010.1.g00390.1.am.mk, Zpz_sc00010.1.g00430.1.am.mkhc, Zpz_sc00010.1.g00440.1.sm.mkhc, Zpz_sc00010.1.g00460.1.sm.mkhc, Zpz_sc00011.1.g00110.1.am.mkhc, Zpz_sc00011.1.g00130.1.am.mk, Zpz_sc00011.1.g00160.1.am.mk, Zpz_sc00011.1.g00270.1.am.mkhc, Zpz_sc00011.1.g00320.1.sm.mk, Zpz_sc00011.1.g00410.1.am.mk, Zpz_sc00011.1.g00450.1.sm.mk, Zpz_sc00011.1.g00530.1.am.mk, Zpz_sc00011.1.g00540.1.am.mk, Zpz_sc00011.1.g00580.1.sm.mk, Zpz_sc00011.1.g00600.1.am.mk, Zpz_sc00011.1.g00640.1.sm.mk, Zpz_sc00011.1.g00690.1.sm.mkhc, Zpz_sc00011.1.g00710.1.am.mk, Zpz_sc00011.1.g00760.1.sm.mk, Zpz_sc00011.1.g00770.1.sm.mkhc,
Zpz_sc00011.1.g00810.1.es.mkhc, Zpz_sc00012.1.g00180.1.sm.mkhc, Zpz_sc00012.1.g00240.1.sm.mkhc, Zpz_sc00012.1.g00310.1.sm.mk, Zpz_sc00012.1.g00340.1.am.mk, Zpz_sc00012.1.g00440.1.am.mkhc, Zpz_sc00012.1.g00500.1.sm.mk, Zpz_sc00012.1.g00540.1.am.mkhc, Zpz_sc00012.1.g00550.1.am.mk, Zpz_sc00012.1.g00620.1.am.mk, Zpz_sc00012.1.g00750.1.am.mk, Zpz_sc00012.1.g00760.1.am.mk, Zpz_sc00012.1.g00770.1.sm.mkhc, Zpz_sc00012.1.g00840.1.sm.mkhc, Zpz_sc00013.1.g00020.1.sm.mkhc, Zpz_sc00013.1.g00090.1.am.mkhc, Zpz_sc00013.1.g00100.1.sm.mkhc, Zpz_sc00013.1.g00110.1.sm.mkhc, Zpz_sc00013.1.g00200.1.am.mk, Zpz_sc00013.1.g00260.1.am.mk, Zpz_sc00013.1.g00270.1.am.mkhc, Zpz_sc00013.1.g00280.1.sm.mkhc, Zpz_sc00013.1.g00380.1.sm.mkhc, Zpz_sc00013.1.g00390.1.sm.mkhc, Zpz_sc00013.1.g00510.1.sm.mk,
Zpz_sc00013.1.g00520.1.am.mk, Zpz_sc00013.1.g00540.1.sm.mkhc, Zpz_sc00013.1.g00590.1.sm.mkhc, Zpz_sc00013.1.g00610.1.sm.mk, Zpz_sc00013.1.g00620.1.am.mk, Zpz_sc00013.1.g00630.1.am.mk, Zpz_sc00013.1.g00660.1.sm.mkhc, Zpz_sc00013.1.g00710.1.sm.mkhc, Zpz_sc00013.1.g00730.1.am.mkhc, Zpz_sc00013.1.g00790.1.sm.mkhc, Zpz_sc00013.1.g00830.1.sm.mkhc, Zpz_sc00013.1.g00840.1.sm.mk, Zpz_sc00013.1.g00920.1.sm.mkhc, Zpz_sc00013.1.g01000.1.am.mk, Zpz_sc00013.1.g01010.1.sm.mk, Zpz_sc00013.1.g01030.1.sm.mk, Zpz_sc00013.1.g01230.1.sm.mk, Zpz_sc00013.1.g01280.1.sm.mk, Zpz_sc00013.1.g01420.1.sm.mk, Zpz_sc00013.1.g01450.1.sm.mkhc, Zpz_sc00014.1.g00040.1.es.mkhc, Zpz_sc00014.1.g00120.1.am.mk, Zpz_sc00014.1.g00160.1.am.mk, Zpz_sc00014.1.g00170.1.sm.mk, Zpz_sc00014.1.g00180.1.sm.mk,
Zpz_sc00014.1.g00200.1.am.mk, Zpz_sc00014.1.g00290.1.am.mk, Zpz_sc00014.1.g00330.1.sm.mkhc, Zpz_sc00014.1.g00550.1.am.mk, Zpz_sc00014.1.g00700.1.sm.mkhc, Zpz_sc00015.1.g00100.1.am.mkhc, Zpz_sc00015.1.g00110.1.sm.mkhc, Zpz_sc00015.1.g00120.1.am.mk, Zpz_sc00015.1.g00280.1.am.mkhc, Zpz_sc00015.1.g00300.1.sm.mkhc, Zpz_sc00015.1.g00340.1.sm.mkhc, Zpz_sc00015.1.g00360.1.sm.mk, Zpz_sc00015.1.g00390.1.sm.mk, Zpz_sc00015.1.g00400.1.am.mk, Zpz_sc00015.1.g00410.1.am.mkhc, Zpz_sc00015.1.g00430.1.am.mkhc, Zpz_sc00015.1.g00460.1.am.mk, Zpz_sc00015.1.g00540.1.sm.mk, Zpz_sc00015.1.g00560.1.sm.mk, Zpz_sc00015.1.g00570.1.sm.mkhc, Zpz_sc00015.1.g00600.1.sm.mk, Zpz_sc00015.1.g00680.1.am.mkhc, Zpz_sc00015.1.g00700.1.am.mk, Zpz_sc00015.1.g00710.1.am.mkhc, Zpz_sc00015.1.g00730.1.sm.mk,
Zpz_sc00015.1.g00770.1.am.mk, Zpz_sc00015.1.g00840.1.sm.mk, Zpz_sc00015.1.g00940.1.sm.mk, Zpz_sc00015.1.g00960.1.am.mk, Zpz_sc00015.1.g00990.1.sm.mk, Zpz_sc00015.1.g01000.1.am.mk, Zpz_sc00015.1.g01020.1.sm.mkhc, Zpz_sc00015.1.g01070.1.sm.mkhc, Zpz_sc00016.1.g00030.1.sm.mkhc, Zpz_sc00016.1.g00040.1.am.mk, Zpz_sc00016.1.g00080.1.sm.mk, Zpz_sc00016.1.g00090.1.sm.mkhc, Zpz_sc00016.1.g00140.1.sm.mk, Zpz_sc00016.1.g00190.1.sm.mk, Zpz_sc00016.1.g00230.1.sm.mkhc, Zpz_sc00016.1.g00240.1.am.mk, Zpz_sc00016.1.g00270.1.sm.mk, Zpz_sc00016.1.g00310.1.am.mkhc, Zpz_sc00016.1.g00350.1.sm.mk, Zpz_sc00016.1.g00390.1.sm.mk, Zpz_sc00016.1.g00400.1.sm.mk, Zpz_sc00016.1.g00440.1.sm.mkhc, Zpz_sc00016.1.g00470.1.am.mk, Zpz_sc00016.1.g00480.1.am.mk, Zpz_sc00016.1.g00500.1.sm.mk,
Zpz_sc00016.1.g00600.1.am.mk, Zpz_sc00016.1.g00870.1.sm.mkhc, Zpz_sc00016.1.g01030.1.am.mkhc, Zpz_sc00016.1.g01040.1.am.mk, Zpz_sc00016.1.g01100.1.sm.mk, Zpz_sc00016.1.g01130.1.sm.mk, Zpz_sc00016.1.g01140.1.sm.mk, Zpz_sc00016.1.g01160.1.sm.mkhc, Zpz_sc00016.1.g01170.1.sm.mk, Zpz_sc00016.1.g01220.1.am.mk, Zpz_sc00016.1.g01240.1.am.mk, Zpz_sc00016.1.g01260.1.sm.mkhc, Zpz_sc00016.1.g01280.1.am.mkhc, Zpz_sc00016.1.g01320.1.sm.mk, Zpz_sc00016.1.g01360.1.am.mk, Zpz_sc00016.1.g01410.1.sm.mk, Zpz_sc00016.1.g01480.1.sm.mk, Zpz_sc00016.1.g01490.1.sm.mkhc, Zpz_sc00016.1.g01510.1.sm.mk, Zpz_sc00017.1.g00060.1.sm.mk, Zpz_sc00017.1.g00090.1.am.mk, Zpz_sc00017.1.g00100.1.sm.mk, Zpz_sc00017.1.g00150.1.sm.mkhc, Zpz_sc00017.1.g00250.1.sm.mkhc, Zpz_sc00017.1.g00340.1.am.mkhc,
Zpz_sc00017.1.g00360.1.sm.mkhc, Zpz_sc00017.1.g00440.1.am.mkhc, Zpz_sc00017.1.g00450.1.sm.mk, Zpz_sc00017.1.g00460.1.sm.mk, Zpz_sc00017.1.g00490.1.am.mk, Zpz_sc00017.1.g00500.1.am.mk, Zpz_sc00017.1.g00560.1.am.mk, Zpz_sc00017.1.g00630.1.am.mkhc, Zpz_sc00017.1.g00680.1.am.mk, Zpz_sc00017.1.g00720.1.am.mk, Zpz_sc00017.1.g00730.1.sm.mk, Zpz_sc00017.1.g00750.1.sm.mkhc, Zpz_sc00017.1.g00800.1.sm.mkhc, Zpz_sc00017.1.g00850.1.sm.mkhc, Zpz_sc00017.1.g00950.1.am.mk, Zpz_sc00017.1.g00960.1.am.mk, Zpz_sc00017.1.g01020.1.am.mk, Zpz_sc00017.1.g01070.1.sm.mkhc, Zpz_sc00017.1.g01130.1.sm.mk, Zpz_sc00017.1.g01150.1.am.mk, Zpz_sc00017.1.g01270.1.sm.mkhc, Zpz_sc00017.1.g01310.1.am.mk, Zpz_sc00017.1.g01330.1.am.mk, Zpz_sc00017.1.g01420.1.am.mkhc, Zpz_sc00017.1.g01430.1.sm.mkhc,
Zpz_sc00017.1.g01440.1.am.mk, Zpz_sc00017.1.g01460.1.am.mk, Zpz_sc00017.1.g01500.1.sm.mkhc, Zpz_sc00017.1.g01530.1.sm.mkhc, Zpz_sc00018.1.g00120.1.am.mk, Zpz_sc00018.1.g00150.1.am.mk, Zpz_sc00018.1.g00200.1.sm.mk, Zpz_sc00018.1.g00230.1.am.mk, Zpz_sc00018.1.g00360.1.sm.mkhc, Zpz_sc00018.1.g00380.1.am.mk, Zpz_sc00018.1.g00390.1.sm.mkhc, Zpz_sc00018.1.g00450.1.sm.mk, Zpz_sc00018.1.g00500.1.am.mk, Zpz_sc00018.1.g00510.1.sm.mkhc, Zpz_sc00018.1.g00570.1.am.mk, Zpz_sc00018.1.g00650.1.am.mkhc, Zpz_sc00018.1.g00660.1.sm.mk, Zpz_sc00018.1.g00720.1.am.mk, Zpz_sc00018.1.g00800.1.am.mk, Zpz_sc00018.1.g00850.1.sm.mkhc, Zpz_sc00019.1.g00080.1.sm.mkhc, Zpz_sc00019.1.g00130.1.sm.mk, Zpz_sc00019.1.g00220.1.am.mkhc, Zpz_sc00019.1.g00340.1.am.mkhc, Zpz_sc00019.1.g00480.1.sm.mk,
Zpz_sc00019.1.g00500.1.sm.mkhc, Zpz_sc00020.1.g00030.1.am.mk, Zpz_sc00020.1.g00040.1.sm.mkhc, Zpz_sc00020.1.g00100.1.am.mk, Zpz_sc00020.1.g00140.1.sm.mkhc, Zpz_sc00020.1.g00170.1.am.mk, Zpz_sc00020.1.g00280.1.sm.mkhc, Zpz_sc00020.1.g00290.1.am.mk, Zpz_sc00020.1.g00300.1.sm.mkhc, Zpz_sc00020.1.g00400.1.am.mk, Zpz_sc00020.1.g00420.1.am.mk, Zpz_sc00020.1.g00450.1.am.mk, Zpz_sc00020.1.g00460.1.am.mk, Zpz_sc00020.1.g00470.1.sm.mkhc, Zpz_sc00020.1.g00540.1.am.mkhc, Zpz_sc00020.1.g00550.1.sm.mkhc, Zpz_sc00020.1.g00600.1.sm.mk, Zpz_sc00020.1.g00630.1.am.mk, Zpz_sc00020.1.g00690.1.am.mkhc, Zpz_sc00020.1.g00730.1.sm.mkhc, Zpz_sc00020.1.g00740.1.sm.mk, Zpz_sc00020.1.g00780.1.sm.mkhc, Zpz_sc00020.1.g00800.1.am.mk, Zpz_sc00020.1.g00820.1.am.mk, Zpz_sc00020.1.g00850.1.sm.mkhc,
Zpz_sc00020.1.g00930.1.am.mk, Zpz_sc00020.1.g00960.1.sm.mk, Zpz_sc00020.1.g00970.1.sm.mkhc, Zpz_sc00020.1.g01020.1.sm.mkhc, Zpz_sc00020.1.g01030.1.am.mk, Zpz_sc00020.1.g01080.1.sm.mkhc, Zpz_sc00020.1.g01090.1.sm.mk, Zpz_sc00020.1.g01160.1.am.mk, Zpz_sc00020.1.g01170.1.am.mk, Zpz_sc00020.1.g01180.1.sm.mk, Zpz_sc00020.1.g01200.1.am.mk, Zpz_sc00021.1.g00030.1.sm.mkhc, Zpz_sc00021.1.g00040.1.am.mk, Zpz_sc00021.1.g00060.1.am.mk, Zpz_sc00021.1.g00080.1.sm.mkhc, Zpz_sc00021.1.g00240.1.sm.mk, Zpz_sc00021.1.g00280.1.sm.mk, Zpz_sc00021.1.g00410.1.am.mk, Zpz_sc00021.1.g00440.1.sm.mk, Zpz_sc00021.1.g00460.1.sm.mk, Zpz_sc00021.1.g00530.1.am.mk, Zpz_sc00021.1.g00640.1.sm.mk, Zpz_sc00021.1.g00660.1.sm.mk, Zpz_sc00021.1.g00670.1.sm.mkhc, Zpz_sc00021.1.g00700.1.am.mk,
Zpz_sc00022.1.g00150.1.sm.mk, Zpz_sc00022.1.g00290.1.sm.mkhc, Zpz_sc00022.1.g00310.1.sm.mkhc, Zpz_sc00022.1.g00340.1.am.mk, Zpz_sc00022.1.g00350.1.sm.mk, Zpz_sc00022.1.g00420.1.am.mk, Zpz_sc00022.1.g00440.1.am.mk, Zpz_sc00022.1.g00510.1.sm.mkhc, Zpz_sc00022.1.g00520.1.am.mk, Zpz_sc00022.1.g00530.1.am.mk, Zpz_sc00022.1.g00580.1.am.mk, Zpz_sc00022.1.g00620.1.sm.mk, Zpz_sc00022.1.g00640.1.sm.mk, Zpz_sc00022.1.g00680.1.am.mk, Zpz_sc00022.1.g00740.1.sm.mkhc, Zpz_sc00022.1.g00760.1.sm.mk, Zpz_sc00022.1.g00770.1.am.mkhc, Zpz_sc00022.1.g00780.1.am.mk, Zpz_sc00022.1.g00790.1.am.mk, Zpz_sc00022.1.g00820.1.sm.mkhc, Zpz_sc00022.1.g00910.1.sm.mkhc, Zpz_sc00022.1.g00920.1.sm.mk, Zpz_sc00022.1.g00990.1.sm.mkhc, Zpz_sc00023.1.g00050.1.sm.mkhc, Zpz_sc00023.1.g00360.1.sm.mkhc,
Zpz_sc00023.1.g00430.1.sm.mkhc, Zpz_sc00024.1.g00040.1.am.mk, Zpz_sc00024.1.g00050.1.am.mk, Zpz_sc00024.1.g00120.1.sm.mkhc, Zpz_sc00024.1.g00170.1.am.mk, Zpz_sc00024.1.g00220.1.am.mk, Zpz_sc00024.1.g00240.1.sm.mk, Zpz_sc00024.1.g00300.1.am.mk, Zpz_sc00024.1.g00350.1.am.mkhc, Zpz_sc00024.1.g00420.1.sm.mk, Zpz_sc00024.1.g00480.1.am.mkhc, Zpz_sc00024.1.g00500.1.sm.mk, Zpz_sc00024.1.g00550.1.am.mkhc, Zpz_sc00024.1.g00650.1.sm.mkhc, Zpz_sc00024.1.g00680.1.sm.mk, Zpz_sc00024.1.g00700.1.am.mk, Zpz_sc00024.1.g00710.1.am.mk, Zpz_sc00025.1.g00150.1.sm.mkhc, Zpz_sc00025.1.g00260.1.sm.mkhc, Zpz_sc00025.1.g00270.1.am.mk, Zpz_sc00025.1.g00410.1.am.mk, Zpz_sc00025.1.g00490.1.sm.mkhc, Zpz_sc00026.1.g00020.1.am.mkhc, Zpz_sc00026.1.g00030.1.am.mk, Zpz_sc00026.1.g00060.1.sm.mkhc,
Zpz_sc00026.1.g00200.1.am.mk, Zpz_sc00026.1.g00250.1.sm.mk, Zpz_sc00026.1.g00260.1.sm.mkhc, Zpz_sc00026.1.g00290.1.sm.mkhc, Zpz_sc00026.1.g00420.1.sm.mkhc, Zpz_sc00026.1.g00460.1.sm.mkhc, Zpz_sc00026.1.g00500.1.am.mkhc, Zpz_sc00026.1.g00510.1.sm.mk, Zpz_sc00026.1.g00540.1.am.mk, Zpz_sc00026.1.g00550.1.sm.mk, Zpz_sc00026.1.g00630.1.sm.mk, Zpz_sc00026.1.g00700.1.am.mkhc, Zpz_sc00026.1.g00760.1.am.mk, Zpz_sc00026.1.g00780.1.am.mkhc, Zpz_sc00026.1.g00790.1.am.mk, Zpz_sc00026.1.g00800.1.am.mk, Zpz_sc00026.1.g00820.1.am.mkhc, Zpz_sc00026.1.g00840.1.sm.mkhc, Zpz_sc00026.1.g00890.1.am.mk, Zpz_sc00026.1.g00970.1.sm.mkhc, Zpz_sc00026.1.g01120.1.am.mk, Zpz_sc00026.1.g01130.1.am.mk, Zpz_sc00026.1.g01160.1.sm.mkhc, Zpz_sc00026.1.g01210.1.sm.mkhc, Zpz_sc00026.1.g01230.1.am.mk,
Zpz_sc00027.1.g00030.1.am.mk, Zpz_sc00027.1.g00040.1.am.mk, Zpz_sc00027.1.g00050.1.am.mk, Zpz_sc00027.1.g00080.1.sm.mkhc, Zpz_sc00027.1.g00130.1.sm.mk, Zpz_sc00027.1.g00210.1.am.mk, Zpz_sc00027.1.g00270.1.sm.mkhc, Zpz_sc00027.1.g00300.1.am.mkhc, Zpz_sc00027.1.g00320.1.am.mkhc, Zpz_sc00027.1.g00360.1.am.mk, Zpz_sc00027.1.g00530.1.sm.mkhc, Zpz_sc00027.1.g00560.1.sm.mk, Zpz_sc00027.1.g00570.1.sm.mkhc, Zpz_sc00027.1.g00580.1.sm.mk, Zpz_sc00027.1.g00640.1.sm.mk, Zpz_sc00027.1.g00840.1.sm.mkhc, Zpz_sc00027.1.g00860.1.am.mk, Zpz_sc00027.1.g00870.1.am.mk, Zpz_sc00027.1.g00960.1.am.mk, Zpz_sc00027.1.g00990.1.sm.mk, Zpz_sc00027.1.g01060.1.sm.mkhc, Zpz_sc00027.1.g01190.1.am.mk, Zpz_sc00027.1.g01200.1.sm.mk, Zpz_sc00028.1.g00010.1.sm.mk, Zpz_sc00028.1.g00100.1.am.mk,
Zpz_sc00028.1.g00270.1.sm.mk, Zpz_sc00028.1.g00340.1.sm.mk, Zpz_sc00028.1.g00350.1.am.mk, Zpz_sc00028.1.g00430.1.am.mk, Zpz_sc00029.1.g00020.1.am.mk, Zpz_sc00029.1.g00080.1.am.mk, Zpz_sc00029.1.g00210.1.am.mkhc, Zpz_sc00029.1.g00230.1.sm.mkhc, Zpz_sc00029.1.g00250.1.sm.mkhc, Zpz_sc00029.1.g00260.1.sm.mk, Zpz_sc00029.1.g00320.1.sm.mkhc, Zpz_sc00029.1.g00340.1.am.mk, Zpz_sc00029.1.g00350.1.am.mk, Zpz_sc00029.1.g00400.1.sm.mkhc, Zpz_sc00029.1.g00410.1.sm.mkhc, Zpz_sc00029.1.g00420.1.sm.mk, Zpz_sc00029.1.g00450.1.am.mk, Zpz_sc00029.1.g00460.1.sm.mk, Zpz_sc00029.1.g00470.1.am.mk, Zpz_sc00029.1.g00530.1.sm.mk, Zpz_sc00029.1.g00590.1.sm.mkhc, Zpz_sc00029.1.g00620.1.sm.mkhc, Zpz_sc00029.1.g00650.1.am.mk, Zpz_sc00029.1.g00660.1.sm.mk, Zpz_sc00029.1.g00710.1.am.mk,
Zpz_sc00029.1.g00810.1.sm.mkhc, Zpz_sc00029.1.g00820.1.sm.mk, Zpz_sc00029.1.g00860.1.sm.mkhc, Zpz_sc00029.1.g00870.1.am.mk, Zpz_sc00029.1.g00920.1.sm.mk, Zpz_sc00029.1.g00930.1.am.mk, Zpz_sc00029.1.g00940.1.sm.mk, Zpz_sc00029.1.g00950.1.sm.mkhc, Zpz_sc00029.1.g01030.1.am.mk, Zpz_sc00029.1.g01060.1.es.mkhc, Zpz_sc00030.1.g00010.1.sm.mkhc, Zpz_sc00030.1.g00090.1.sm.mk, Zpz_sc00030.1.g00250.1.sm.mkhc, Zpz_sc00030.1.g00360.1.sm.mkhc, Zpz_sc00030.1.g00370.1.sm.mk, Zpz_sc00030.1.g00420.1.sm.mk, Zpz_sc00030.1.g00430.1.am.mk, Zpz_sc00030.1.g00440.1.am.mk, Zpz_sc00030.1.g00460.1.am.mk, Zpz_sc00030.1.g00540.1.am.mk, Zpz_sc00030.1.g00600.1.sm.mk, Zpz_sc00030.1.g00630.1.sm.mkhc, Zpz_sc00030.1.g00650.1.sm.mk, Zpz_sc00030.1.g00660.1.sm.mk, Zpz_sc00030.1.g00670.1.am.mk,
Zpz_sc00030.1.g00730.1.am.mk, Zpz_sc00030.1.g00840.1.am.mk, Zpz_sc00030.1.g00990.1.sm.mkhc, Zpz_sc00031.1.g00010.1.am.mk, Zpz_sc00031.1.g00030.1.sm.mkhc, Zpz_sc00031.1.g00050.1.sm.mk, Zpz_sc00031.1.g00070.1.sm.mk, Zpz_sc00031.1.g00170.1.sm.mkhc, Zpz_sc00031.1.g00250.1.sm.mk, Zpz_sc00031.1.g00260.1.am.mk, Zpz_sc00031.1.g00320.1.sm.mk, Zpz_sc00031.1.g00370.1.sm.mkhc, Zpz_sc00031.1.g00380.1.sm.mkhc, Zpz_sc00031.1.g00450.1.sm.mkhc, Zpz_sc00031.1.g00580.1.am.mk, Zpz_sc00031.1.g00640.1.sm.mkhc, Zpz_sc00031.1.g00670.1.am.mk, Zpz_sc00031.1.g00710.1.am.mk, Zpz_sc00031.1.g00750.1.sm.mk, Zpz_sc00031.1.g00770.1.sm.mk, Zpz_sc00031.1.g00790.1.sm.mkhc, Zpz_sc00031.1.g00850.1.sm.mk, Zpz_sc00031.1.g00860.1.sm.mk, Zpz_sc00031.1.g00930.1.am.mk, Zpz_sc00031.1.g01040.1.sm.mkhc,
Zpz_sc00031.1.g01050.1.sm.mk, Zpz_sc00031.1.g01060.1.am.mk, Zpz_sc00031.1.g01090.1.am.mk, Zpz_sc00031.1.g01160.1.sm.mkhc, Zpz_sc00031.1.g01170.1.am.mk, Zpz_sc00031.1.g01180.1.am.mk, Zpz_sc00031.1.g01190.1.sm.mk, Zpz_sc00032.1.g00080.1.am.mk, Zpz_sc00032.1.g00090.1.sm.mk, Zpz_sc00032.1.g00170.1.sm.mkhc, Zpz_sc00032.1.g00190.1.sm.mk, Zpz_sc00032.1.g00210.1.am.mkhc, Zpz_sc00032.1.g00240.1.am.mk, Zpz_sc00032.1.g00290.1.sm.mkhc, Zpz_sc00032.1.g00300.1.am.mk, Zpz_sc00032.1.g00330.1.am.mk, Zpz_sc00032.1.g00340.1.am.mk, Zpz_sc00032.1.g00420.1.sm.mk, Zpz_sc00032.1.g00470.1.am.mk, Zpz_sc00032.1.g00480.1.sm.mkhc, Zpz_sc00032.1.g00560.1.sm.mkhc, Zpz_sc00032.1.g00630.1.am.mkhc, Zpz_sc00032.1.g00680.1.am.mkhc, Zpz_sc00032.1.g00690.1.am.mk, Zpz_sc00032.1.g00700.1.am.mkhc,
Zpz_sc00032.1.g00750.1.am.mk, Zpz_sc00032.1.g00760.1.sm.mkhc, Zpz_sc00032.1.g00770.1.am.mk, Zpz_sc00032.1.g00790.1.am.mkhc, Zpz_sc00032.1.g00830.1.am.mk, Zpz_sc00033.1.g00010.1.am.mk, Zpz_sc00033.1.g00020.1.sm.mkhc, Zpz_sc00033.1.g00040.1.am.mk, Zpz_sc00033.1.g00270.1.am.mk, Zpz_sc00033.1.g00330.1.am.mk, Zpz_sc00033.1.g00360.1.am.mk, Zpz_sc00033.1.g00380.1.sm.mkhc, Zpz_sc00033.1.g00420.1.sm.mk, Zpz_sc00033.1.g00610.1.sm.mk, Zpz_sc00033.1.g00630.1.sm.mkhc, Zpz_sc00033.1.g00640.1.am.mk, Zpz_sc00033.1.g00650.1.sm.mkhc, Zpz_sc00033.1.g00740.1.am.mk, Zpz_sc00033.1.g00770.1.sm.mkhc, Zpz_sc00033.1.g00790.1.sm.mk, Zpz_sc00033.1.g00890.1.am.mkhc, Zpz_sc00033.1.g00960.1.sm.mk, Zpz_sc00034.1.g00030.1.sm.mk, Zpz_sc00034.1.g00040.1.sm.mk, Zpz_sc00034.1.g00050.1.sm.mkhc,
Zpz_sc00034.1.g00090.1.am.mk, Zpz_sc00034.1.g00120.1.am.mkhc, Zpz_sc00034.1.g00130.1.sm.mk, Zpz_sc00034.1.g00220.1.sm.mkhc, Zpz_sc00034.1.g00240.1.sm.mk, Zpz_sc00034.1.g00280.1.sm.mkhc, Zpz_sc00034.1.g00350.1.am.mk, Zpz_sc00034.1.g00450.1.am.mkhc, Zpz_sc00034.1.g00470.1.am.mk, Zpz_sc00034.1.g00480.1.am.mkhc, Zpz_sc00034.1.g00490.1.am.mk, Zpz_sc00034.1.g00530.1.am.mk, Zpz_sc00034.1.g00570.1.am.mk, Zpz_sc00034.1.g00590.1.am.mk, Zpz_sc00034.1.g00620.1.sm.mk, Zpz_sc00034.1.g00630.1.am.mk, Zpz_sc00034.1.g00640.1.sm.mkhc, Zpz_sc00034.1.g00670.1.am.mk, Zpz_sc00034.1.g00680.1.sm.mk, Zpz_sc00034.1.g00690.1.sm.mkhc, Zpz_sc00034.1.g00730.1.sm.mkhc, Zpz_sc00034.1.g00780.1.sm.mk, Zpz_sc00034.1.g00840.1.es.mkhc, Zpz_sc00034.1.g00880.1.am.mk, Zpz_sc00035.1.g00020.1.am.mk,
Zpz_sc00035.1.g00030.1.am.mk, Zpz_sc00035.1.g00040.1.sm.mk, Zpz_sc00035.1.g00090.1.am.mk, Zpz_sc00035.1.g00130.1.am.mk, Zpz_sc00035.1.g00180.1.am.mk, Zpz_sc00035.1.g00230.1.sm.mkhc, Zpz_sc00035.1.g00240.1.am.mk, Zpz_sc00035.1.g00260.1.sm.mk, Zpz_sc00035.1.g00280.1.sm.mk, Zpz_sc00035.1.g00370.1.sm.mkhc, Zpz_sc00035.1.g00400.1.am.mk, Zpz_sc00035.1.g00430.1.sm.mkhc, Zpz_sc00035.1.g00450.1.sm.mk, Zpz_sc00035.1.g00460.1.am.mkhc, Zpz_sc00035.1.g00470.1.am.mk, Zpz_sc00035.1.g00500.1.sm.mkhc, Zpz_sc00035.1.g00510.1.am.mk, Zpz_sc00035.1.g00650.1.am.mk, Zpz_sc00035.1.g00700.1.am.mk, Zpz_sc00035.1.g00710.1.sm.mk, Zpz_sc00035.1.g00810.1.am.mk, Zpz_sc00035.1.g00820.1.sm.mkhc, Zpz_sc00035.1.g00840.1.am.mk, Zpz_sc00035.1.g00860.1.am.mk, Zpz_sc00035.1.g00870.1.am.mk,
Zpz_sc00036.1.g00080.1.am.mk, Zpz_sc00036.1.g00090.1.am.mk, Zpz_sc00036.1.g00110.1.am.mk, Zpz_sc00036.1.g00120.1.sm.mkhc, Zpz_sc00036.1.g00180.1.sm.mk, Zpz_sc00036.1.g00190.1.sm.mkhc, Zpz_sc00036.1.g00200.1.am.mk, Zpz_sc00036.1.g00230.1.am.mk, Zpz_sc00036.1.g00250.1.am.mk, Zpz_sc00036.1.g00260.1.am.mk, Zpz_sc00036.1.g00270.1.sm.mkhc, Zpz_sc00036.1.g00290.1.sm.mkhc, Zpz_sc00036.1.g00460.1.am.mkhc, Zpz_sc00036.1.g00470.1.sm.mk, Zpz_sc00036.1.g00480.1.sm.mk, Zpz_sc00036.1.g00520.1.am.mk, Zpz_sc00036.1.g00620.1.sm.mk, Zpz_sc00036.1.g00630.1.sm.mk, Zpz_sc00036.1.g00640.1.sm.mk, Zpz_sc00036.1.g00870.1.sm.mk, Zpz_sc00036.1.g00880.1.sm.mkhc, Zpz_sc00036.1.g00990.1.sm.mkhc, Zpz_sc00036.1.g01020.1.sm.mkhc, Zpz_sc00036.1.g01060.1.am.mkhc, Zpz_sc00036.1.g01080.1.am.mkhc,
Zpz_sc00036.1.g01090.1.sm.mkhc, Zpz_sc00036.1.g01100.1.am.mkhc, Zpz_sc00036.1.g01110.1.sm.mk, Zpz_sc00036.1.g01140.1.sm.mkhc, Zpz_sc00036.1.g01160.1.am.mk, Zpz_sc00037.1.g00050.1.sm.mkhc, Zpz_sc00037.1.g00170.1.am.mk, Zpz_sc00037.1.g00190.1.sm.mkhc, Zpz_sc00037.1.g00200.1.am.mk, Zpz_sc00037.1.g00220.1.am.mk, Zpz_sc00037.1.g00230.1.sm.mkhc, Zpz_sc00037.1.g00240.1.am.mk, Zpz_sc00037.1.g00270.1.sm.mk, Zpz_sc00037.1.g00340.1.sm.mkhc, Zpz_sc00037.1.g00390.1.am.mk, Zpz_sc00038.1.g00020.1.am.mk, Zpz_sc00039.1.g00020.1.am.mk, Zpz_sc00039.1.g00080.1.am.mk, Zpz_sc00039.1.g00090.1.sm.mk, Zpz_sc00039.1.g00100.1.am.mk, Zpz_sc00039.1.g00320.1.am.mk, Zpz_sc00039.1.g00360.1.am.mk, Zpz_sc00039.1.g00420.1.sm.mkhc, Zpz_sc00039.1.g00540.1.sm.mk, Zpz_sc00039.1.g00590.1.sm.mk
